EMBL GEMs Cohaesibacter marisflavi CGMCC 1 9157: Transport
Organism: Cohaesibacter marisflavi CGMCC 1 9157
80 reactions and 124 genes.
The model file names no subsystems; reactions are grouped by the subsystem or pathway that their identifiers have in BiGG, VMH, KEGG or MetaCyc, so a group may be only a fragment of its pathway.

- H+ [extracellular space] + 2-Phosphoglycolate [extracellular space] ⇌ 2-Phosphoglycolate [cytosol] + H+ [cytosol]. 2 Phosphoglycolate transport inout via proton symport, no gene assigned.
- 3'-AMP [extracellular space] + H+ [extracellular space] ⇌ H+ [cytosol] + 3'-AMP [cytosol]. 3  AMP transport inout via proton symport, no gene assigned.
- 3'-cmp [extracellular space] + H+ [extracellular space] ⇌ H+ [cytosol] + 3'-cmp [cytosol]. 3  CMP transport in via proton symport, no gene assigned.
- 3'-GMP [extracellular space] + H+ [extracellular space] ⇌ H+ [cytosol] + 3'-GMP [cytosol]. Guanosine 3  phsophate transport inout via proton symport, no gene assigned.
- 3'-UMP [extracellular space] + H+ [extracellular space] ⇌ H+ [cytosol] + 3'-UMP [cytosol]. 3  UMP transport in via proton symport, no gene assigned.
- L Arabinitol [extracellular space] ⇌ L Arabinitol [cytosol]. L arabinitol transport via passive diffusion, no gene assigned.
- ATP [cytosol] + H2O [cytosol] + L-Alanine [extracellular space] → ADP [cytosol] + L-Alanine [cytosol] + H+ [cytosol] + Phosphate [cytosol]. L-alanine transport via ABC system, encoded by WP_090067683.1 and WP_090067687.1 and WP_090072793.1 and WP_090074873.1 and WP_090075173.1.
- ATP [cytosol] + H2O [cytosol] + L-Arabinose [extracellular space] → ADP [cytosol] + L-Arabinose [cytosol] + H+ [cytosol] + Phosphate [cytosol]. L-arabinose transport via ABC system (EC 3.6.3.17), encoded by WP_090075053.1 and WP_090075054.1 and WP_090075055.1.
- Cadmium [cytosol] + H+ [extracellular space] + Potassium [extracellular space] → H+ [cytosol] + Potassium [cytosol] + Cadmium [extracellular space]. Cadminum transport out via antiport, encoded by WP_090073208.1.
- ATP [cytosol] + H2O [cytosol] + Choline sulfate [extracellular space] → ADP [cytosol] + H+ [cytosol] + Phosphate [cytosol] + Choline sulfate [cytosol]. Choline sulfate transport in via ABC system, no gene assigned.
- H+ [extracellular space] + Chromate [cytosol] → H+ [cytosol] + Chromate [extracellular space]. Chromate transport out via proton antiport, no gene assigned.
- H+ [extracellular space] + Diacetyl [cytosol] → H+ [cytosol] + Diacetyl [extracellular space]. Diacetyl transport out via proton antiport, no gene assigned.
- Dodecanoate (n-C12:0) [periplasm] + H+ [periplasm] → Dodecanoate (n-C12:0) [cytosol] + H+ [cytosol]. Dodecanoate transport via proton symport, encoded by WP_090074935.1.
- H+ [extracellular space] + Dextrin [extracellular space] → H+ [cytosol] + Dextrin [cytosol]. Dextrin transport in via proton symport, no gene assigned.
- 1-deoxy-D-xylulose [extracellular space] ⇌ 1-deoxy-D-xylulose [periplasm]. 1-deoxy-d-xyluose transport, no gene assigned.
- ATP [cytosol] + H2O [cytosol] + Fe2+ [extracellular space] → ADP [cytosol] + Fe2+ [cytosol] + H+ [cytosol] + Phosphate [cytosol]. Iron (II) transport via ABC system, encoded by WP_090071214.1 or WP_090072603.1 or WP_090074662.1 or (WP_090071214.1 and WP_090072605.1).
- ATP [cytosol] + H2O [cytosol] + 2 Citrate [extracellular space] + Fe3+ [extracellular space] → ADP [cytosol] + 2 Citrate [cytosol] + Fe3+ [cytosol] + H+ [cytosol] + Phosphate [cytosol]. Iron  III  dicitrate transport via ABC system, encoded by WP_090071209.1 and WP_090071211.1 and WP_090071347.1.
- Phosphoenolpyruvate [cytosol] + D-Fructose [extracellular space] → D-Fructose 1-phosphate [cytosol] + Pyruvate [cytosol]. D-fructose transport via PEP:Pyr PTS, encoded by WP_090070396.1 or (WP_090069575.1 and WP_090070374.1) or (WP_090070374.1 and WP_090070396.1 and WP_090075107.1).
- D-Galactonate [extracellular space] + H+ [extracellular space] ⇌ D-Galactonate [cytosol] + H+ [cytosol]. D-galactonate transport via proton symport, reversible, no gene assigned.
- H+ [extracellular space] + D Galactarate [extracellular space] → H+ [cytosol] + D Galactarate [cytosol]. Galactarate transport in via proton symport, no gene assigned.
- ATP [cytosol] + H2O [cytosol] + D-Glucose [extracellular space] → ADP [cytosol] + D-Glucose [cytosol] + H+ [cytosol] + Phosphate [cytosol]. D-glucose transport via ABC system (EC 3.6.3.17), encoded by WP_090073611.1 and WP_090074717.1 and WP_090074775.1.
- ATP [cytosol] + H2O [cytosol] + L-Glutamine [extracellular space] → ADP [cytosol] + L-Glutamine [cytosol] + H+ [cytosol] + Phosphate [cytosol]. L-glutamine transport via ABC system (EC 3.6.3.21), encoded by WP_090073313.1 and WP_090073315.1 and WP_090073503.1.
- ATP [cytosol] + H2O [cytosol] + L-Glutamate [extracellular space] → ADP [cytosol] + L-Glutamate [cytosol] + H+ [cytosol] + Phosphate [cytosol]. L-glutamate transport via ABC system (EC 3.6.3.21), encoded by WP_090068587.1 and WP_090068589.1.
- ATP [cytosol] + H2O [cytosol] + Beta-1,3/1,4-glucan (Barley, n=6, Glc beta1->3,4 Glc) [extracellular space] → ADP [cytosol] + H+ [cytosol] + Phosphate [cytosol] + Beta-1,3/1,4-glucan (Barley, n=6, Glc beta1->3,4 Glc) [cytosol]. Glucan transport via ATP transporter, no gene assigned.
- ATP [cytosol] + H2O [cytosol] + Beta-1,3/1,4-glucan (Barley, n=4, Glc beta1->3,4 Glc) [extracellular space] → ADP [cytosol] + H+ [cytosol] + Phosphate [cytosol] + Beta-1,3/1,4-glucan (Barley, n=4, Glc beta1->3,4 Glc) [cytosol]. Glucan transport via ATP transporter, no gene assigned.
- ATP [cytosol] + H2O [cytosol] + Glycine [periplasm] → ADP [cytosol] + Glycine [cytosol] + H+ [cytosol] + Phosphate [cytosol]. Glycine transport via ABC system, encoded by WP_090073768.1 and WP_090073770.1 and WP_090073772.1 and WP_090073830.1.
- Glycine betaine [extracellular space] + H+ [extracellular space] ⇌ Glycine betaine [cytosol] + H+ [cytosol]. Glycine betaine transport via proton symport, reversible, encoded by WP_090068000.1.
- ATP [cytosol] + H2O [cytosol] + Glycerol 3-phosphate [extracellular space] → ADP [cytosol] + Glycerol 3-phosphate [cytosol] + H+ [cytosol] + Phosphate [cytosol]. Sn-Glycerol 3-phosphate transport via ABC system (EC 3.6.3.20), encoded by (WP_090067831.1 and WP_090067934.1 and WP_090073611.1) or (WP_090071494.1 and WP_090071496.1 and WP_090071499.1 and WP_090072155.1).
- Glycerol [extracellular space] → Glycerol [cytosol]. Glycerol transport via uniport (facilitated diffusion), encoded by WP_090072670.1.
- H+ [periplasm] + Hexadecanoate (n-C16:0) [periplasm] → H+ [cytosol] + Hexadecanoate (n-C16:0) [cytosol]. Hexadecanoate transport via proton symport, encoded by WP_090074550.1.
- ATP [cytosol] + H2O [cytosol] + L-Isoleucine [extracellular space] → ADP [cytosol] + H+ [cytosol] + L-Isoleucine [cytosol] + Phosphate [cytosol]. L-isoleucine transport via ABC system, encoded by WP_090067683.1 and WP_090067687.1 and WP_090072793.1 and WP_090074873.1 and WP_090075173.1.
- Potassium [extracellular space] → Potassium [cytosol]. Potassium transport via uniport (facilitated diffusion), encoded by WP_090067864.1.
- ATP [cytosol] + H2O [cytosol] + Lactose [extracellular space] → ADP [cytosol] + H+ [cytosol] + Lactose [cytosol] + Phosphate [cytosol]. Lactose transport via ABC system (import), encoded by (WP_090067754.1 and WP_090067921.1 and WP_090067924.1) or (WP_090071194.1 and WP_090071196.1 and WP_090071343.1).
- ATP [cytosol] + H2O [cytosol] + L-Leucine [extracellular space] → ADP [cytosol] + H+ [cytosol] + L-Leucine [cytosol] + Phosphate [cytosol]. L-leucine transport via ABC system, encoded by WP_090067683.1 and WP_090067687.1 and WP_090072793.1 and WP_090074873.1 and WP_090075173.1.
- ATP [cytosol] + H2O [cytosol] + Laminaribiose [extracellular space] → ADP [cytosol] + H+ [cytosol] + Phosphate [cytosol] + Laminaribiose [cytosol]. Laminoribiose transport via ABC-transporter, no gene assigned.
- L-Lysine [cytosol] + H+ [extracellular space] → H+ [cytosol] + L-Lysine [extracellular space]. L lysine transport out via proton antiport reversible, encoded by WP_090071696.1.
- ATP [cytosol] + H2O [cytosol] + Maltose [extracellular space] → ADP [cytosol] + H+ [cytosol] + Maltose [cytosol] + Phosphate [cytosol]. Maltose transport via ABC system (EC 3.6.3.19), encoded by (WP_090071170.1 and WP_090071337.1 and WP_090074715.1) or (WP_090073611.1 and WP_090074717.1 and WP_090074775.1).
- ATP [cytosol] + H2O [cytosol] + Maltoheptaose [extracellular space] → ADP [cytosol] + H+ [cytosol] + Maltoheptaose [cytosol] + Phosphate [cytosol]. MALTHPabc, encoded by WP_090073611.1 and WP_090074717.1 and WP_090074775.1.
- ATP [cytosol] + H2O [cytosol] + Mannotetraose [extracellular space] → ADP [cytosol] + H+ [cytosol] + Phosphate [cytosol] + Mannotetraose [cytosol]. Mannotetraose transport via ABC transporter, no gene assigned.
- Magnesium [extracellular space] → Magnesium [cytosol]. Magnesium transport in/out via permease (no H+), encoded by WP_090071853.1 or WP_090072220.1.
- H+ [extracellular space] + Mn2+ [extracellular space] → H+ [cytosol] + Mn2+ [cytosol]. Manganese transport in via proton symport, encoded by WP_090069278.1.
- ATP [cytosol] + H2O [cytosol] + Methanesulfonate [extracellular space] → ADP [cytosol] + H+ [cytosol] + Methanesulfonate [cytosol] + Phosphate [cytosol]. Methanesulfonate transport via ABC system, encoded by WP_090070449.1 and WP_090073795.1 and WP_090075184.1.
- 4 H+ [cytosol] + Sodium [cytosol] + NADH [cytosol] + Ubiquinone-8 [cytosol] → NAD+ [cytosol] + Ubiquinol-8 [cytosol] + 3 H+ [periplasm] + Sodium [periplasm]. NADH: quinone oxidoreductas, NQR-type, encoded by WP_090067789.1 and WP_090067792.1 and WP_090067794.1 and WP_090067796.1 and WP_090067798.1 and WP_090067800.1.
- H+ [periplasm] + Ammonium [periplasm] → H+ [cytosol] + Ammonium [cytosol]. Ammonia ireversible transport (periplasm), encoded by WP_090073073.1 or WP_090074508.1.
- ATP [cytosol] + H2O [cytosol] + Nickel [extracellular space] → ADP [cytosol] + H+ [cytosol] + Nickel [cytosol] + Phosphate [cytosol]. Nickel transport via ABC system (EC 3.6.3.24), no gene assigned.
- Phthiocerol dimycocerosate A (Mtb) [cytosol] → Phthiocerol dimycocerosate A (Mtb) [extracellular space]. Pdima translocase, no gene assigned.
- ATP [cytosol] + H2O [cytosol] + Phosphate [extracellular space] → ADP [cytosol] + H+ [cytosol] + 2 Phosphate [cytosol]. Phosphate transport via ABC system (EC 3.6.3.27), encoded by WP_090069921.1 or (WP_090069921.1 and WP_090069923.1 and WP_090069926.1 and WP_090069928.1).
- 3 Sodium [extracellular space] + Phosphate [extracellular space] → 3 Sodium [cytosol] + Phosphate [cytosol]. Phosphate transport in/out via three Na+ symporter, encoded by WP_090075346.1.
- ATP [cytosol] + H2O [cytosol] + L-Proline [extracellular space] → ADP [cytosol] + H+ [cytosol] + Phosphate [cytosol] + L-Proline [cytosol]. L-proline transport via ABC system, encoded by WP_090069102.1 and WP_090069105.1 and WP_090075104.1.
- ATP [cytosol] + H2O [cytosol] + Putrescine [extracellular space] → ADP [cytosol] + H+ [cytosol] + Phosphate [cytosol] + Putrescine [cytosol]. Putrescine transport via ABC system (EC 3.6.3.31), encoded by (WP_090070265.1 and WP_090070267.1 and WP_090070269.1 and WP_090070455.1) or (WP_090075237.1 and WP_090075238.1 and WP_090075239.1 and WP_090075282.1).
- Putrescine [cytosol] + Agmatine [periplasm] ⇌ Agmatine [cytosol] + Putrescine [periplasm]. Agmatine/putrescine antiporter (periplasm), no gene assigned.
- H+ [extracellular space] + Raffinose [extracellular space] → H+ [cytosol] + Raffinose [cytosol]. Raffinose transport in via proton symport, no gene assigned.
- ATP [cytosol] + H2O [cytosol] + D-Ribose [extracellular space] → ADP [cytosol] + H+ [cytosol] + Phosphate [cytosol] + D-Ribose [cytosol]. D-ribose transport via ABC system (EC 3.6.3.17), encoded by (WP_090073611.1 and WP_090074717.1 and WP_090074775.1) or (WP_090075350.1 and WP_090075351.1 and WP_090075352.1 and WP_090075365.1).
- ATP [cytosol] + H2O [cytosol] + L-Rhamnose [extracellular space] → ADP [cytosol] + H+ [cytosol] + Phosphate [cytosol] + L-Rhamnose [cytosol]. L-rhamnose transport (ATP-dependent), encoded by WP_090067819.1 and WP_090067821.1 and WP_090068878.1 and WP_090068880.1 and WP_090069509.1.
- 3 H+ [cytosol] + NAD+ [cytosol] + Ferredoxin (reduced form 4:2) [cytosol] → NADH [cytosol] + 2 H+ [extracellular space] + Ferredoxin (oxidized form 4:2) [cytosol]. Ferredoxin:NAD oxidoreductase ( 2 protons traslocation), encoded by WP_090068453.1 and WP_090068455.1 and WP_090068457.1 and WP_090068459.1 and WP_090068461.1 and WP_090068463.1.
- H+ [extracellular space] + Sulfate [extracellular space] → H+ [cytosol] + Sulfate [cytosol]. Sulfate transport in via proton symport, encoded by WP_090070828.1 or WP_090071813.1 or WP_090074604.1.
- ATP [cytosol] + H2O [cytosol] + Spermidine [extracellular space] → ADP [cytosol] + H+ [cytosol] + Phosphate [cytosol] + Spermidine [cytosol]. Spermidine transport via ABC system (EC 3.6.3.31), encoded by WP_090075237.1 and WP_090075238.1 and WP_090075239.1 and WP_090075282.1.
- Sulfur [extracellular space] ⇌ Sulfur [cytosol]. Sulfur diffusion, spontaneous (no gene).
- H+ [cytosol] + Succinate [cytosol] → H+ [extracellular space] + Succinate [extracellular space]. Succinate efflux via proton symport, encoded by WP_090072766.1.
- ATP [cytosol] + H2O [cytosol] + Sucrose [periplasm] → ADP [cytosol] + H+ [cytosol] + Phosphate [cytosol] + Sucrose [cytosol]. Sucrose ABC transporter (periplasm), encoded by WP_090068261.1 and WP_090068263.1 and WP_090068265.1 and WP_090071198.1.
- ATP [cytosol] + H2O [cytosol] + Sulfate [extracellular space] → ADP [cytosol] + H+ [cytosol] + Phosphate [cytosol] + Sulfate [cytosol]. Sulfate transport via ABC system (EC 3.6.3.25), encoded by WP_090068863.1 and WP_090074981.1 and WP_090074982.1 and WP_090074983.1.
- ATP [cytosol] + H2O [cytosol] + Taurine [extracellular space] → ADP [cytosol] + H+ [cytosol] + Phosphate [cytosol] + Taurine [cytosol]. Taurine transport via ABC system (EC 3.6.3.36), encoded by WP_090070449.1 and WP_090073795.1 and WP_090075184.1.
- ATP [cytosol] + H2O [cytosol] + Thiamin [extracellular space] → ADP [cytosol] + H+ [cytosol] + Phosphate [cytosol] + Thiamin [cytosol]. Thiamine transport via ABC system, encoded by WP_090074927.1 and WP_090074928.1 and WP_090075001.1.
- ATP [cytosol] + H2O [cytosol] + Trehalose [extracellular space] → ADP [cytosol] + H+ [cytosol] + Phosphate [cytosol] + Trehalose [cytosol]. Trehalose  transport via ABC system, encoded by WP_090073611.1 and WP_090074717.1 and WP_090074775.1.
- ATP [cytosol] + H2O [cytosol] + Thiosulfate [extracellular space] → ADP [cytosol] + H+ [cytosol] + Phosphate [cytosol] + Thiosulfate [cytosol]. Thiosulfate transport via ABC system (EC 3.6.3.25), encoded by (WP_090067613.1 and WP_090068863.1 and WP_090074981.1 and WP_090074982.1) or (WP_090068863.1 and WP_090074981.1 and WP_090074982.1 and WP_090074983.1).
- H+ [periplasm] + Tetradecanoate (n-C14:0) [periplasm] → H+ [cytosol] + Tetradecanoate (n-C14:0) [cytosol]. Tetradecanoate transport via proton symport, encoded by WP_090074935.1.
- H+ [extracellular space] + Uracil [extracellular space] → H+ [cytosol] + Uracil [cytosol]. Uracil transport in via proton symport, encoded by WP_090073172.1.
- ATP [cytosol] + H2O [cytosol] + L-Valine [extracellular space] → ADP [cytosol] + H+ [cytosol] + Phosphate [cytosol] + L-Valine [cytosol]. L-valine transport via ABC system, encoded by WP_090067683.1 and WP_090067687.1 and WP_090072793.1 and WP_090074873.1 and WP_090075173.1.
- H+ [extracellular space] + Xanthine [extracellular space] → H+ [cytosol] + Xanthine [cytosol]. Xanthine transport in via proton symport, encoded by WP_090075140.1.
- ATP [cytosol] + H2O [cytosol] + Xylotriose [extracellular space] → ADP [cytosol] + H+ [cytosol] + Phosphate [cytosol] + Xylotriose [cytosol]. Xylotriose ABC transport, no gene assigned.
- ATP [cytosol] + H2O [cytosol] + D-Xylose [extracellular space] → ADP [cytosol] + H+ [cytosol] + Phosphate [cytosol] + D-Xylose [cytosol]. D-xylose transport via ABC system, encoded by (WP_090072226.1 and WP_090075053.1 and WP_090075432.1) or (WP_090073611.1 and WP_090074717.1 and WP_090074775.1) or (WP_090075187.1 and WP_090075265.1 and WP_090075266.1) or (WP_090067819.1 and WP_090067821.1 and WP_090068878.1 and WP_090068880.1 and WP_090069509.1).
- ATP [cytosol] + H2O [cytosol] + Xylan (4 backbone units, 1 glcur side chain) [extracellular space] → ADP [cytosol] + H+ [cytosol] + Phosphate [cytosol] + Xylan (4 backbone units, 1 glcur side chain) [cytosol]. Oligo-xylan ABC transport, encoded by WP_090067819.1 and WP_090067821.1 and WP_090068878.1 and WP_090068880.1 and WP_090069509.1.
- ATP [cytosol] + H2O [cytosol] + Xylobiose [extracellular space] → ADP [cytosol] + H+ [cytosol] + Phosphate [cytosol] + Xylobiose [cytosol]. Xylobiose ABC transport, no gene assigned.
- Zinc [cytosol] + H+ [extracellular space] + Potassium [extracellular space] → H+ [cytosol] + Potassium [cytosol] + Zinc [extracellular space]. Zinc transport out via antiport, encoded by WP_090073208.1.
- H+ [extracellular space] + R R 2 3 Butanediol [extracellular space] → H+ [cytosol] + R R 2 3 Butanediol [cytosol]. Butanediol transport inout via proton symport, no gene assigned.
- R R 2 3 Butanediol [cytosol] ⇌ R R 2 3 Butanediol [extracellular space]. R R  butanediol transport, no gene assigned.
- ATP [cytosol] + H2O [cytosol] + Cu2+ [extracellular space] → ADP [cytosol] + Cu2+ [cytosol] + H+ [cytosol] + Phosphate [cytosol]. Copper transport via ABC system (EC 3.6.3.4), no gene assigned.
- ATP [cytosol] + Cu2+ [cytosol] + H2O [cytosol] → ADP [cytosol] + H+ [cytosol] + Phosphate [cytosol] + Cu2+ [extracellular space]. Copper export via ATPase (EC 3.6.3.4), encoded by WP_090073182.1 or WP_090074168.1.
- Formate [extracellular space] + H+ [extracellular space] → Formate [cytosol] + H+ [cytosol]. Formate transport in via proton symport, encoded by WP_090072587.1.
- Formate [cytosol] → Formate [extracellular space]. Formate transport via diffusion, encoded by WP_090072587.1.